L-arginine biosynthesis in Pseudomonas lini

Class: Amino-acid biosynthesis. Proteins placed by automatic annotation (unreviewed entries).

Sub-pathway: N(2)-acetyl-L-ornithine from L-glutamate
Step 1 of 4: amino-acid N-acetyltransferase (EC 2.3.1.1). Genes: argA (SAMN04490191_1361, A0A0J6K4N5)
  L-glutamate + acetyl-CoA = N-acetyl-L-glutamate + CoA + H(+) [RHEA:24292]
Step 1 of 4: amino-acid N-acetyltransferase (EC 2.3.1.1); glutamate N-acetyltransferase (EC 2.3.1.35). Genes: argJ (SAMN04490191_2430, A0A0J6HDE0)
  L-glutamate + acetyl-CoA = N-acetyl-L-glutamate + CoA + H(+) [RHEA:24292]
  N(2)-acetyl-L-ornithine + L-glutamate = N-acetyl-L-glutamate + L-ornithine [RHEA:15349]
Step 2 of 4: acetylglutamate kinase (EC 2.7.2.8). Genes: argB (SAMN04490191_1240, A0A0J6H8M1)
  N-acetyl-L-glutamate + ATP = N-acetyl-L-glutamyl 5-phosphate + ADP [RHEA:14629]
Step 3 of 4: N-acetyl-gamma-glutamyl-phosphate reductase (EC 1.2.1.38). Genes: argC (SAMN04490191_1690, A0A0J6H1J8)
  N-acetyl-L-glutamate 5-semialdehyde + phosphate + NADP(+) = N-acetyl-L-glutamyl 5-phosphate + NADPH + H(+) [RHEA:21588]
Step 4 of 4: acetylornithine transaminase (EC 2.6.1.11). Genes: argD (SAMN04490191_0007, A0A0J6GYY6), argD (SAMN04490191_5672, A0A0J6HB45)
  N(2)-acetyl-L-ornithine + 2-oxoglutarate = N-acetyl-L-glutamate 5-semialdehyde + L-glutamate [RHEA:18049]

Sub-pathway: carbamoyl phosphate from bicarbonate
Step 1 of 1: carbamoyl-phosphate synthase (glutamine-hydrolyzing) (EC 6.3.5.5). Genes: carA (SAMN04490191_0229, A0A0J6H8V1)
  hydrogencarbonate + L-glutamine + 2 ATP + H2O = carbamoyl phosphate + L-glutamate + 2 ADP + phosphate + 2 H(+) [RHEA:18633]
  L-glutamine + H2O = L-glutamate + NH4(+) [RHEA:15889]
Step 1 of 1: carbamoyl-phosphate synthase (glutamine-hydrolyzing) (EC 6.3.5.5); carbamoyl-phosphate synthase (ammonia) (EC 6.3.4.16). Genes: carB (SAMN04490191_0228, A0A0J6H787)
  hydrogencarbonate + L-glutamine + 2 ATP + H2O = carbamoyl phosphate + L-glutamate + 2 ADP + phosphate + 2 H(+) [RHEA:18633]
  hydrogencarbonate + NH4(+) + 2 ATP = carbamoyl phosphate + 2 ADP + phosphate + 2 H(+) [RHEA:18029]

Sub-pathway: L-arginine from L-ornithine and carbamoyl phosphate
Step 2 of 3: argininosuccinate synthase (EC 6.3.4.5). Genes: argG (SAMN04490191_2336, A0A0J6HCS4)
  L-citrulline + L-aspartate + ATP = 2-(N(omega)-L-arginino)succinate + AMP + diphosphate + H(+) [RHEA:10932]
Step 3 of 3: argininosuccinate lyase (EC 4.3.2.1). Genes: argH (SAMN04490191_1298, A0A0J6H8S4)
  2-(N(omega)-L-arginino)succinate = fumarate + L-arginine [RHEA:24020]
